Pathway: Folate biosynthesis - Chlorobaculum tepidum
KEGG pathway cte00790
Organism: Chlorobaculum tepidum (Prokaryotes > Bacteria > Chlorobiota > Chlorobaculum)
The steps and any description are KEGG's general ones. This genome's genes are matched to them by orthology.
Class: Metabolism > Metabolism of cofactors and vitamins

PreQ1 biosynthesis, GTP => 7-Aminomethyl-7-deazaguanine (module M00988, complete in this genome)
1. GTP => Formamidopyrimidine nucleoside triphosphate. GTP + H2O <=> Formamidopyrimidine nucleoside triphosphate (R00428, EC 3.5.4.16). Catalysed by GTP cyclohydrolase IA: folE (CT0781).
2. Formamidopyrimidine nucleoside triphosphate => 2,5-Diaminopyrimidine nucleoside triphosphate. Formamidopyrimidine nucleoside triphosphate + H2O <=> 2,5-Diaminopyrimidine nucleoside triphosphate + Formate (R05046, EC 3.5.4.16). Catalysed by GTP cyclohydrolase IA: folE.
3. 2,5-Diaminopyrimidine nucleoside triphosphate <=> 2,5-Diamino-6-(5'-triphosphoryl-3',4'-trihydroxy-2'-oxopentyl)-amino-4-oxopyrimidine (R05048, EC 3.5.4.16). Catalysed by GTP cyclohydrolase IA: folE.
4. 2,5-Diamino-6-(5'-triphosphoryl-3',4'-trihydroxy-2'-oxopentyl)-amino-4-oxopyrimidine => 7,8-Dihydroneopterin 3'-triphosphate. 7,8-Dihydroneopterin 3'-triphosphate + H2O <=> 2,5-Diamino-6-(5'-triphosphoryl-3',4'-trihydroxy-2'-oxopentyl)-amino-4-oxopyrimidine (R04639, EC 3.5.4.16). Catalysed by GTP cyclohydrolase IA: folE.
5. 7,8-Dihydroneopterin 3'-triphosphate => 6-Carboxy-5,6,7,8-tetrahydropterin. 7,8-Dihydroneopterin 3'-triphosphate + H2O <=> 6-Carboxy-5,6,7,8-tetrahydropterin + Acetaldehyde + Triphosphate (R09959, EC 4.1.2.50). Catalysed by 6-pyruvoyltetrahydropterin/6-carboxytetrahydropterin synthase: CT0782, CT1437.
6. 6-Carboxy-5,6,7,8-tetrahydropterin => 7-Carboxy-7-carbaguanine. 6-Carboxy-5,6,7,8-tetrahydropterin <=> 7-Carboxy-7-carbaguanine + Ammonia (R10002, EC 4.3.99.3). Catalysed by 7-carboxy-7-deazaguanine synthase: CT0318.
7. 7-Carboxy-7-carbaguanine => 7-Cyano-7-carbaguanine. 2 ATP + Ammonia + 7-Carboxy-7-carbaguanine <=> 2 AMP + 2 Diphosphate + 7-Cyano-7-carbaguanine (R09978, EC 6.3.4.20). Catalysed by 7-cyano-7-deazaguanine synthase: CT0532.
8. 7-Cyano-7-carbaguanine => 7-Aminomethyl-7-carbaguanine. 7-Aminomethyl-7-carbaguanine + 2 NADP+ <=> 7-Cyano-7-carbaguanine + 2 NADPH + 2 H+ (R07605, EC 1.7.1.13). Catalysed by 7-cyano-7-deazaguanine reductase: CT1638.

L-threo-Tetrahydrobiopterin biosynthesis, GTP => L-threo-BH4 (module M00843, complete in this genome)
1. GTP => Formamidopyrimidine nucleoside triphosphate. Reaction R00428 (folE), as in step 1 of module M00988.
2. Formamidopyrimidine nucleoside triphosphate => 2,5-Diaminopyrimidine nucleoside triphosphate. Reaction R05046 (folE), as in step 2 of module M00988.
3. 2,5-Diaminopyrimidine nucleoside triphosphate => 2,5-Diamino-6-(5'-triphosphoryl-3',4'-trihydroxy-2'-oxopentyl)-amino-4-oxopyrimidine. Reaction R05048 (folE), as in step 3 of module M00988.
4. 2,5-Diamino-6-(5'-triphosphoryl-3',4'-trihydroxy-2'-oxopentyl)-amino-4-oxopyrimidine => 7,8-Dihydroneopterin 3'-triphosphate. Reaction R04639 (folE), as in step 4 of module M00988.
5. 7,8-Dihydroneopterin 3'-triphosphate => 6-Pyruvoyltetrahydropterin. 7,8-Dihydroneopterin 3'-triphosphate <=> 6-Pyruvoyltetrahydropterin + Triphosphate (R04286, EC 4.2.3.12). Catalysed by 6-pyruvoyltetrahydropterin/6-carboxytetrahydropterin synthase: CT0782, CT1437.
6. 6-Pyruvoyltetrahydropterin => L-threo-Tetrahydrobiopterin. L-threo-Tetrahydrobiopterin + 2 NADP+ <=> 6-Pyruvoyltetrahydropterin + 2 NADPH + 2 H+ (R09990, EC 1.1.1.325). Catalysed by sepiapterin reductase: CT0609.

Tetrahydrofolate biosynthesis, GTP => THF (module M00126, partly present)
1. GTP => Formamidopyrimidine nucleoside triphosphate. Reaction R00428 (folE), as in step 1 of module M00988.
2. Formamidopyrimidine nucleoside triphosphate => 2,5-Diaminopyrimidine nucleoside triphosphate. Reaction R05046 (folE), as in step 2 of module M00988.
3. 2,5-Diaminopyrimidine nucleoside triphosphate => 2,5-Diamino-6-(5'-triphosphoryl-3',4'-trihydroxy-2'-oxopentyl)-amino-4-oxopyrimidine. Reaction R05048 (folE), as in step 3 of module M00988.
4. 2,5-Diamino-6-(5'-triphosphoryl-3',4'-trihydroxy-2'-oxopentyl)-amino-4-oxopyrimidine => 7,8-Dihydroneopterin 3'-triphosphate. Reaction R04639 (folE), as in step 4 of module M00988.
5. 7,8-Dihydroneopterin 3'-triphosphate => Dihydroneopterin phosphate. Reaction R04638. No gene is listed for this step.
6. Dihydroneopterin phosphate => 7,8-Dihydroneopterin. Reaction R04621. No gene is listed for this step.
7. 7,8-Dihydroneopterin => 6-(Hydroxymethyl)-7,8-dihydropterin. 7,8-Dihydroneopterin <=> Glycolaldehyde + 6-(Hydroxymethyl)-7,8-dihydropterin (R03504, EC 4.1.2.25). Catalysed by 7,8-dihydroneopterin aldolase/epimerase/oxygenase: folB (CT1937).
8. 6-(Hydroxymethyl)-7,8-dihydropterin => 6-Hydroxymethyl-7,8-dihydropterin diphosphate. ATP + 6-(Hydroxymethyl)-7,8-dihydropterin <=> AMP + 6-Hydroxymethyl-7,8-dihydropterin diphosphate (R03503, EC 2.7.6.3). Catalysed by 2-amino-4-hydroxy-6-hydroxymethyldihydropteridine diphosphokinase: folK (CT1938).
9. From the product of step 7: 6-(Hydroxymethyl)-7,8-dihydropterin => Dihydropteroate. 6-(Hydroxymethyl)-7,8-dihydropterin + 4-Aminobenzoate <=> Dihydropteroate + H2O (R03066, EC 2.5.1.15). Catalysed by dihydropteroate synthase: folP (CT1706).
10. From the product of step 8: 6-Hydroxymethyl-7,8-dihydropterin diphosphate => Dihydropteroate. 6-Hydroxymethyl-7,8-dihydropterin diphosphate + 4-Aminobenzoate <=> Diphosphate + Dihydropteroate (R03067, EC 2.5.1.15). Catalysed by dihydropteroate synthase: folP.
11. Dihydropteroate => Dihydrofolate. ATP + Dihydropteroate + L-Glutamate <=> ADP + Orthophosphate + Dihydrofolate (R02237, EC 6.3.2.12, 6.3.2.17). Catalysed by dihydrofolate synthase / folylpolyglutamate synthase: folC (CT0263).
12. Dihydrofolate <=> Tetrahydrofolate. Reaction R00936 or R00939. No gene is listed for this step.

Further reactions
* GTP => 2,5-Diamino-6-(5-phospho-D-ribosylamino)pyrimidin-4(3H)-one. GTP + 4 H2O <=> Formate + 2,5-Diamino-6-(5-phospho-D-ribosylamino)pyrimidin-4(3H)-one + 2 Orthophosphate (R00425, EC 3.5.4.25). Catalysed by 3,4-dihydroxy 2-butanone 4-phosphate synthase / GTP cyclohydrolase II: ribBA (CT1591).
* GTP => (8S)-3',8-Cyclo-7,8-dihydroguanosine 5'-triphosphate. GTP + S-Adenosyl-L-methionine + Reduced acceptor <=> (8S)-3',8-Cyclo-7,8-dihydroguanosine 5'-triphosphate + 5'-Deoxyadenosine + L-Methionine + Acceptor (R09394, EC 4.1.99.22). Catalysed by GTP 3',8-cyclase: moaA (CT1333).
* Adenylated molybdopterin => Molybdoenzyme molybdenum cofactor. Adenylated molybdopterin + Molybdate <=> Molybdoenzyme molybdenum cofactor + AMP + H2O (R09735, EC 2.10.1.1). Catalysed by molybdopterin molybdotransferase: moeA (CT1331).
* 7,8-Dihydroneopterin => 7,8-Dihydroxanthopterin. 7,8-Dihydroneopterin + Oxygen <=> 7,8-Dihydroxanthopterin + Formate + Glycolaldehyde (R11037, EC 1.13.11.81). Catalysed by 7,8-dihydroneopterin aldolase/epimerase/oxygenase: folB.
* 7,8-Dihydroneopterin <=> 7,8-Dihydromonapterin (R11073, EC 5.1.99.8). Catalysed by 7,8-dihydroneopterin aldolase/epimerase/oxygenase: folB.
* 4-(beta-D-Ribofuranosyl)aniline 5'-phosphate + 6-Hydroxymethyl-7,8-dihydropterin diphosphate => N-[(7,8-Dihydropterin-6-yl)methyl]-4-(beta-D-ribofuranosyl)aniline 5'-phosphate. 6-Hydroxymethyl-7,8-dihydropterin diphosphate + 4-(beta-D-Ribofuranosyl)aniline 5'-phosphate <=> N-[(7,8-Dihydropterin-6-yl)methyl]-4-(beta-D-ribofuranosyl)aniline 5'-phosphate + Diphosphate (R10339, EC 2.5.1.105). Catalysed by 7,8-dihydropterin-6-yl-methyl-4-(beta-D-ribofuranosyl)aminobenzene 5'-phosphate synthase: CT0187.
* Tetrahydrofolate <=> THF-L-glutamate. ATP + Tetrahydrofolate + L-Glutamate <=> ADP + Orthophosphate + THF-L-glutamate (R00942, EC 6.3.2.17). Catalysed by dihydrofolate synthase / folylpolyglutamate synthase: folC.
* 4a-Hydroxytetrahydrobiopterin => Dihydrobiopterin. 4a-Hydroxytetrahydrobiopterin <=> Dihydrobiopterin + H2O (R04734, EC 4.2.1.96). Catalysed by 4a-hydroxytetrahydrobiopterin dehydratase: phhB (CT0342).
* Molybdoenzyme molybdenum cofactor => Guanylyl molybdenum cofactor. Molybdoenzyme molybdenum cofactor + GTP <=> Guanylyl molybdenum cofactor + Diphosphate (R11581, EC 2.7.7.77). Catalysed by molybdenum cofactor guanylyltransferase: mobBA (CT1332).
* Chorismate => 4-Amino-4-deoxychorismate. Chorismate + L-Glutamine <=> 4-Amino-4-deoxychorismate + L-Glutamate (R01716, EC 2.6.1.85). Catalysed by para-aminobenzoate synthetase / 4-amino-4-deoxychorismate lyase: CT1712.
* 4-Amino-4-deoxychorismate => 4-Aminobenzoate. 4-Amino-4-deoxychorismate <=> 4-Aminobenzoate + Pyruvate (R05553, EC 4.1.3.38). Catalysed by para-aminobenzoate synthetase / 4-amino-4-deoxychorismate lyase: CT1712.
* THF-polyglutamate <=> THF-polyglutamate. ATP + THF-polyglutamate(n) + L-Glutamate <=> ADP + Orthophosphate + THF-polyglutamate(n+1) (R04241, EC 6.3.2.17). Catalysed by dihydrofolate synthase / folylpolyglutamate synthase: folC.

Modules complete in this genome
* L-threo-Tetrahydrobiopterin biosynthesis, GTP => L-threo-BH4 (M00843)
* PreQ1 biosynthesis, GTP => 7-Aminomethyl-7-deazaguanine (M00988)
